L-alanine degradation via dehydrogenase pathway in Brachybacterium faecium DSM 4810

Class: Amino-acid degradation. Proteins placed by automatic annotation (unreviewed entries).

Sub-pathway: NH(3) and pyruvate from L-alanine
Step 1 of 1: alanine dehydrogenase (EC 1.4.1.1). Genes: Bfae_14670 (C7MCJ1)
  L-alanine + NAD(+) + H2O = pyruvate + NH4(+) + NADH + H(+) [RHEA:18405]
